# O-Antigen nucleotide sugar biosynthesis - Paenibacillus donghaensis
KEGG pathway pdh00541
Organism: Paenibacillus donghaensis (Prokaryotes > Bacteria > Bacilli > Paenibacillus)
Derived from the reference map by orthology, which does not show that the pathway is active here.
Class: Metabolism > Glycan biosynthesis and metabolism

The O-antigen is a repetitive glycan polymer with a repeat unit of two to six sugar residues, and comprises the outermost and immunogenic domain of the lipopolysaccharide (map00540). Most of the sugar residues are derived from nucleotide sugars and the genes for their biosynthesis seem to be well conserved among Gram-negative bacterial species. They include UDP-sugars synthesized from Glc-1P via UDP-Glc or from GlcNAc-1P via UDP-GlcNAc, GDP-sugars synthesized from Fru-6P via GDP-Man, and dTDP-sugars and CDP-sugars synthesized from Glc-1P via dTDP-Glc and CDP-Glc, respectively. CMP-sugars are also synthesized from UDP-GlcNAc. The O-antigen nucleotide sugar biosynthesis genes often form gene clusters with glycosyltransferase genes and other processing genes such as for translocation and polymerization.

dTDP-L-Rha biosynthesis, Glc-1P => dTDP-L-Rha (module M00793, complete in this genome):
Step 1: D-Glucose 1-phosphate => dTDP-glucose. dTTP + D-Glucose 1-phosphate <=> Diphosphate + dTDP-glucose (R02328, EC 2.7.7.24). Catalysed by glucose-1-phosphate thymidylyltransferase: B9T62_02995, B9T62_25905, rfbA (B9T62_25285), B9T62_31365.
Step 2: dTDP-glucose => dTDP-4-oxo-6-deoxy-D-glucose. dTDP-glucose <=> dTDP-4-oxo-6-deoxy-D-glucose + H2O (R06513, EC 4.2.1.46). Catalysed by dTDP-glucose 4,6-dehydratase: rfbB (B9T62_25275).
Step 3: dTDP-4-oxo-6-deoxy-D-glucose <=> dTDP-4-dehydro-beta-L-rhamnose (R06514, EC 5.1.3.13). Catalysed by dTDP-4-dehydrorhamnose 3,5-epimerase: rfbC (B9T62_03000), rfbC (B9T62_25280).
Step 4: dTDP-4-dehydro-beta-L-rhamnose => dTDP-L-rhamnose. dTDP-L-rhamnose + NADP+ <=> dTDP-4-dehydro-beta-L-rhamnose + NADPH + H+ (R02777, EC 1.1.1.133). Catalysed by dTDP-4-dehydrorhamnose reductase: B9T62_25810, B9T62_25305, rfbD (B9T62_28960).

GDP-L-Fuc biosynthesis, GDP-Man => GDP-L-Fuc (module M01016, complete in this genome):
Step 1: GDP-mannose => GDP-4-dehydro-6-deoxy-D-mannose. GDP-mannose <=> GDP-4-dehydro-6-deoxy-D-mannose + H2O (R00888, EC 4.2.1.47). Catalysed by GDPmannose 4,6-dehydratase: gmd (B9T62_06655).
Step 2: GDP-4-dehydro-6-deoxy-D-mannose => GDP-L-fucose. GDP-L-fucose + NADP+ <=> GDP-4-dehydro-6-deoxy-D-mannose + NADPH + H+ (R05692, EC 1.1.1.271). Catalysed by GDP-L-fucose synthase: B9T62_06650.

UDP-ManNAcA biosynthesis, UDP-GlcNAc => UDP-ManNAcA (module M01014, complete in this genome):
Step 1: UDP-N-acetyl-alpha-D-glucosamine <=> UDP-N-acetyl-D-mannosamine (R00420, EC 5.1.3.14). Catalysed by UDP-N-acetylglucosamine 2-epimerase (non-hydrolysing): B9T62_25820, B9T62_29560.
Step 2: UDP-N-acetyl-D-mannosamine => UDP-N-acetyl-D-mannosaminouronate. UDP-N-acetyl-D-mannosamine + 2 NAD+ + H2O <=> UDP-N-acetyl-D-mannosaminouronate + 2 NADH + 2 H+ (R03317, EC 1.1.1.336). Catalysed by UDP-N-acetyl-D-mannosaminuronic acid dehydrogenase: B9T62_10885.

UDP-L-FucNAc biosynthesis, UDP-GlcNAc => UDP-L-FucNAc (module M00923, partly present):
Step 1: UDP-N-acetyl-alpha-D-glucosamine => UDP-2-acetamido-2,6-dideoxy-beta-L-arabino-hexos-4-ulose. UDP-N-acetyl-alpha-D-glucosamine <=> UDP-2-acetamido-2,6-dideoxy-beta-L-arabino-hexos-4-ulose + H2O (R09697, EC 4.2.1.115). Catalysed by UDP-N-acetylglucosamine 4,6-dehydratase: B9T62_25310, B9T62_25815.
Step 2: UDP-2-acetamido-2,6-dideoxy-beta-L-arabino-hexos-4-ulose => UDP-2-acetamido-2,6-dideoxy-beta-L-lyxo-4-hexulose. Reaction R12553. No gene is listed for this step.
Step 3: UDP-2-acetamido-2,6-dideoxy-beta-L-lyxo-4-hexulose => UDP-2-acetamido-2,6-dideoxy-beta-L-talose. Reaction R12552. No gene is listed for this step.
Step 4: UDP-2-acetamido-2,6-dideoxy-beta-L-talose <=> UDP-N-acetyl-beta-L-fucosamine (R10676, EC 5.1.3.28). Catalysed by UDP-N-acetyl-L-fucosamine synthase: B9T62_25300.

CDP-Abe biosynthesis, Glc-1P => CDP-Abe (module M01030, partly present):
Step 1: D-Glucose 1-phosphate <=> CDP-glucose. CTP + D-Glucose 1-phosphate <=> Diphosphate + CDP-glucose (R00956, EC 2.7.7.33). Catalysed by glucose-1-phosphate cytidylyltransferase: rfbF (B9T62_03015).
Step 2: CDP-glucose => CDP-4-dehydro-6-deoxy-D-glucose. CDP-glucose <=> CDP-4-dehydro-6-deoxy-D-glucose + H2O (R02426, EC 4.2.1.45). Catalysed by CDP-glucose 4,6-dehydratase: rfbG (B9T62_03010).
Step 3: CDP-4-dehydro-6-deoxy-D-glucose => CDP-4-dehydro-3,6-dideoxy-D-glucose. Reaction R03391 or R03392. No gene is listed for this step.
Step 4: CDP-4-dehydro-3,6-dideoxy-D-glucose => CDP-abequose. Reaction R08711. No gene is listed for this step.

Further reactions:
- UDP-glucose => UDP-glucuronate. UDP-glucose + H2O + 2 NAD+ <=> UDP-glucuronate + 2 NADH + 2 H+ (R00286, EC 1.1.1.22). Catalysed by UDPglucose 6-dehydrogenase: B9T62_38175.
- UDP-N-acetyl-2-amino-2-deoxy-D-glucuronate => UDP-2-acetamido-2-deoxy-alpha-D-ribo-hex-3-uluronate. UDP-N-acetyl-2-amino-2-deoxy-D-glucuronate + NAD+ <=> UDP-2-acetamido-2-deoxy-alpha-D-ribo-hex-3-uluronate + NADH + H+ (R10140, EC 1.1.1.335). Catalysed by UDP-N-acetyl-2-amino-2-deoxyglucuronate dehydrogenase: B9T62_11895.
- D-Mannose 1-phosphate <=> GDP-mannose. GTP + D-Mannose 1-phosphate <=> Diphosphate + GDP-mannose (R00885, EC 2.7.7.13). Catalysed by mannose-1-phosphate guanylyltransferase: B9T62_33645, B9T62_33710, B9T62_06645, B9T62_38180.
- D-Glucose 1-phosphate <=> UDP-glucose. UTP + D-Glucose 1-phosphate <=> Diphosphate + UDP-glucose (R00289, EC 2.7.7.9). Catalysed by UTP--glucose-1-phosphate uridylyltransferase: galU (B9T62_29010), galU (B9T62_38120).
- N-Acetyl-alpha-D-glucosamine 1-phosphate => UDP-N-acetyl-alpha-D-glucosamine. UTP + N-Acetyl-alpha-D-glucosamine 1-phosphate <=> Diphosphate + UDP-N-acetyl-alpha-D-glucosamine (R00416, EC 2.7.7.23). Catalysed by bifunctional UDP-N-acetylglucosamine pyrophosphorylase / glucosamine-1-phosphate N-acetyltransferase: glmU (B9T62_32310).

Other genes on the map:
- B9T62_03005: hypothetical protein [K01784; EC 5.1.3.2]
- galE (B9T62_03660): UDP-glucose 4-epimerase GalE [K01784; EC 5.1.3.2]
- B9T62_01670: mannose-6-phosphate isomerase [K01809; EC 5.3.1.8]

Compounds on the reference map, across all species:
UDP-glucose; UDP-N-acetyl-alpha-D-glucosamine; UDP-alpha-D-galactose; D-Fructose 6-phosphate; GDP-mannose; D-Glucose 1-phosphate; CMP-N-acetylneuraminate; UDP-glucuronate; UDP-N-acetyl-D-galactosamine; N-Acetylneuraminate; D-Mannose 6-phosphate; GDP-L-fucose; CDP-glucose; UDP-D-galacturonate; D-Mannose 1-phosphate; N-Acetyl-D-mannosamine; dTDP-4-dehydro-beta-L-rhamnose; dTDP-glucose; UDP-N-acetyl-D-mannosamine; CDP-4-dehydro-6-deoxy-D-glucose; GDP-4-dehydro-6-deoxy-D-mannose; CDP-abequose; UDP-L-iduronate; GDP-6-deoxy-D-talose; GDP-6-deoxy-D-mannose; dTDP-6-deoxy-beta-L-talose; dTDP-L-rhamnose; CDP-3,6-dideoxy-D-glucose; CDP-3,6-dideoxy-D-mannose; UDP-alpha-D-galactofuranose; dTDP-4-amino-4,6-dideoxy-D-glucose; CDP-4-dehydro-3,6-dideoxy-D-glucose; dTDP-4-amino-4,6-dideoxy-D-galactose; N-Acetyl-alpha-D-glucosamine 1-phosphate; UDP-N-acetyl-2-amino-2-deoxy-D-glucuronate; UDP-2-acetamido-4-dehydro-2,6-dideoxyglucose; UDP-2-acetamido-4-amino-2,4,6-trideoxy-alpha-D-glucose; dTDP-4-acetamido-4,6-dideoxy-D-glucose; UDP-N-acetyl-D-mannosaminouronate; dTDP-D-fucose; dTDP-4-oxo-6-deoxy-D-glucose; dTDP-3-oxo-6-deoxy-D-glucose; dTDP-3-amino-3,6-dideoxy-D-glucose; UDP-N-acetyl-D-galactosaminuronic acid; CDP-4-dehydro-3,6-dideoxy-D-glucose epimer; CDP-ascarylose; UDP-2,3-diacetamido-2,3-dideoxy-alpha-D-glucuronate; UDP-2,3-diacetamido-2,3-dideoxy-alpha-D-mannuronate; UDP-2-acetamido-2,6-dideoxy-beta-L-arabino-hexos-4-ulose; dTDP-3-amino-3,6-dideoxy-alpha-D-galactopyranose; dTDP-3-dehydro-6-deoxy-alpha-D-galactopyranose; UDP-4-amino-4,6-dideoxy-N-acetyl-beta-L-altrosamine; UDP-2,4-bis(acetamido)-2,4,6-trideoxy-beta-L-altropyranose; 2,4-Bis(acetamido)-2,4,6-trideoxy-beta-L-altropyranose; Pseudaminic acid; CMP-pseudaminic acid; dTDP-3-acetamido-3,6-dideoxy-alpha-D-galactopyranose; UDP-2-acetamido-3-amino-2,3-dideoxy-alpha-D-glucuronate; UDP-2-acetamido-2-deoxy-alpha-D-ribo-hex-3-uluronate; dTDP-4-acetamido-4,6-dideoxy-alpha-D-galactose; GDP-4-dehydro-3,6-dideoxy-alpha-D-mannose; GDP-beta-L-colitose; GDP-4-amino-4,6-dideoxy-alpha-D-mannose; GDP-4-acetamido-4,6-dideoxy-alpha-D-mannose; dTDP-alpha-D-fucofuranose; UDP-2-acetamido-2,6-dideoxy-beta-L-talose; UDP-2-acetamido-2,6-dideoxy-beta-L-lyxo-4-hexulose; UDP-N-acetyl-beta-L-fucosamine; UDP-2-acetamido-2-deoxy-alpha-D-galacturonamide; UDP-2,3-dideoxy-2-acetamido-3-acetamidino-alpha-D-mannuronic acid; UDP-2-acetamido-4-(D-alanylamino)-2,4,6-trideoxy-alpha-D-glucopyranose; UDP-2-acetamido-4-(D-alanylamino)-2,4,6-trideoxy-alpha-D-mannopyranose; 2-Acetamido-4-(D-alanylamino)-2,4,6-trideoxy-D-mannopyranose; 5-N-Acetyl-7-N-(D-alanyl)-legionaminic acid; CMP-5-N-acetyl-7-N-(D-alanyl)-legionaminic acid; UDP-2,4-diacetamido-2,4,6-trideoxy-beta-L-idose; UDP-2,4-diacetamido-2,4,6-trideoxy-beta-L-gulose; 2,4-Diacetamido-2,4,6-trideoxy-beta-L-gulose; 5,7-Diacetamido-3,5,7,9-tetradeoxy-L-glycero-D-galacto-non-2-ulosonic acid; CMP-5,7-diacetamido-3,5,7,9-tetradeoxy-L-glycero-D-galacto-non-2-ulosonic acid; dTDP-3-acetamido-3,6-dideoxy-alpha-D-glucose; UDP-2-acetamido-2,6-dideoxy-beta-L-mannose; UDP-2-acetamido-2,6-dideoxy-beta-L-glucose; UDP-2-acetamido-2,6-dideoxy-alpha-D-galactose; UDP-2-acetamido-2,6-dideoxy-alpha-D-glucose; UDP-2,6-dideoxy-2-acetamidino-beta-L-galactose; UDP-4-amino-4,6-dideoxy-N-acetyl-beta-L-idosamine; GDP-N-formyl-alpha-D-perosamine; UDP-2-acetamido-4-amino-2,4,6-trideoxy-D-galactose; UDP-2-acetamido-2-deoxy-L-altruronic acid

Modules complete in this genome:
- dTDP-L-Rha biosynthesis, Glc-1P => dTDP-L-Rha (M00793)
- GDP-L-Fuc biosynthesis, GDP-Man => GDP-L-Fuc (M01016)
- UDP-ManNAcA biosynthesis, UDP-GlcNAc => UDP-ManNAcA (M01014)

Related pathways:
- Amino sugar and nucleotide sugar metabolism
